Hydrogen sulfide biosynthesis in Streptomyces lincolnensis

Class: Sulfur metabolism. Proteins placed by automatic annotation (unreviewed entries).

Sub-pathway: sulfite from sulfate
Step 2 of 3: adenylyl-sulfate kinase (EC 2.7.1.25). Genes: cysC (SLINC_6593, A0A1B1MJW3), SLINC_6838 (A0A1B1MKY6)
  adenosine 5'-phosphosulfate + ATP = 3'-phosphoadenylyl sulfate + ADP + H(+) [RHEA:24152]
